SULT6B1: predicted functional interactions
Reactome functional interaction network. Organism: Homo sapiens.

SULT6B1 has a predicted functional interaction (classifier score) with SULT1C2 (0.89).